One subsystem of EMBL GEMs Celeribacter indicus P73, a genome-scale metabolic model of Celeribacter indicus P73: 5 reactions and 5 genes.
The model file names no subsystems; reactions are grouped by the subsystem or pathway that their identifiers have in BiGG, VMH, KEGG or MetaCyc, so a group may be only a fragment of its pathway.

1. Benzoate CoA ligase, EC 6.2.1.25
   ATP + CoA + 4 H+ + Benzoate -> AMP + Diphosphate + Benzoyl-CoA  (cytosol)
   Genes: WP_082033085.1

2. Benzoylsuccinyl-CoA thiolase
   CoA + 4 H+ + O-Succinylbenzoyl-CoA <-> Succinyl-CoA + Benzoyl-CoA  (cytosol)

3. VNDH 2, EC 1.2.1.64
   H2O + NAD+ + 4-Hydroxybenzaldehyde -> 4-Hydroxybenzoate + 2 H+ + NADH  (cytosol)
   Genes: WP_043868198.1

4. 4-hydroxybenzoate--coenzyme A ligase, EC 6.2.1.27
   4-Hydroxybenzoate + ATP + CoA -> AMP + Diphosphate + 4 hydroxybenoyl CoA  (cytosol)
   Genes: WP_082033085.1

5. 4-hydroxybenzoylCoA reducatse
   6 H+ + 4 hydroxybenoyl CoA + Ferredoxin (reduced form 4:2) -> H2O + Benzoyl-CoA + Ferredoxin (oxidized form 4:2)  (cytosol)
   Genes: WP_043868051.1 and WP_043868052.1 and WP_043868053.1

Subsystem: Aromatic Compound degradation